MapMan bin: Cell division > cytokinesis > endoplasmic reticulum (ER) reorganisation > ER body formation factor (NAIP)
Species: Zea mays
Database: MapMan bin assignment (MapMan store resource 537)
Identifier: 13.4.5.4
Parent bin: Cell division > cytokinesis > endoplasmic reticulum (ER) reorganisation

Genes assigned to this bin (13):
- LOC100276765 (uncharacterized LOC100276765)
- LOC100277799 (uncharacterized LOC100277799)
- Zm00001d003628
- LOC103642055 (uncharacterized LOC103642055)
- LOC100277416 (uncharacterized LOC100277416)
- LOC100278542 (uncharacterized LOC100278542)
- Zm00001d039721
- LOC111590598 (uncharacterized protein At4g15545)
- Zm00001d019442
- Zm00001d038230
- LOC100272847 (uncharacterized LOC100272847)
- LOC100272657 (uncharacterized LOC100272657)
- Zm00001d043760
